superpathway of pyrimidine deoxyribonucleotides de novo biosynthesis

Organism: Solanum tuberosum
Source: PotatoCyc table of 20230103 (computationally predicted pathway/genome database)

Identifier: PWY-7211
Pathway class: Pyrimidine Deoxyribonucleotide De Novo Biosynthesis
Sub-pathways: UTP and CTP de novo biosynthesis; UMP biosynthesis I; superpathway of pyrimidine ribonucleotides de novo biosynthesis; pyrimidine deoxyribonucleotides de novo biosynthesis I
Linked pathways: L-glutamine -> L-glutamine biosynthesis I; L-aspartate -> L-aspartate biosynthesis

Summary (from the reference record of this pathway):
General Background Pyrimidine and purine nucleoside triphosphates are the activated precursors of DNA and RNA. The pyrimidine deoxyribonucleoside triphosphate dCTP and dTTP are incorporated into DNA while the ribonucleoside triphosphates CTP and UTP are incorporated into RNA. In addition, their diphosphates form activated derivatives of other molecules, such as UDP-α-D-glucose, CMP-3-deoxy-β-D-manno-octulosonate and dTDP-α-D-fucopyranose, for use in biosynthesis of polysaccharides, glycoproteins and phospholipids [PMID 9576794, 12369616, 16024685, 16669783]. In addition to de novo biosynthesis, salvage pathways reutilize exogenous free bases and nucleosides and some of the resulting pyrimidine nucleotides can enter the de novo biosynthesis pathways (see pyrimidine ribonucleosides salvage I, pyrimidine nucleobases salvage I and pyrimidine deoxyribonucleosides salvage). The de novo biosynthetic pathways consume relatively large amounts of high energy phosphate and reducing power, and thus organisms prefer to use salvage pathways when possible. However, the de novo biosynthetic pathways are necessary when exogenous precursors are limiting. In order to conserve resources, the de novo pathways are regulated both by allosteric enzymes and at the gene expression level. These essential, evolutionarily conserved biosynthetic and salvage pathways are found in both prokaryotes and eukaryotes. The pyrimidine nucleotide de novo biosynthetic pathway derives in part from the central metabolic precursors oxaloacetate and D-ribose 5-phosphate. L-aspartate, a precursor of pyrimidine ribonucleotides, is derived from oxaloacetate, which is generated in the TCA cycle. About This Pathway This superpathway illustrates the universal do novo biosynthetic route for producing pyrimidine ribonucleotides (CDP and UDP), and the most common route in which these ribonucleotides are converted to the deoxyribonucleotides, including the DNA-specific thymine deoxyribonucleoside triphosphate dTTP. This pathway is universal, and is found in archaea, bacteria, fungi, plants and animals. Deoxyribonucleotides are synthesized by reduction of ribonucleotides at the C2' position, which in this pathway is catalyzed by the rate-limiting enzyme EC 1.17.4.1, ribonucleoside-diphosphate reductase. Since this enzyme, which plays a central role in DNA replication and repair, can only perform the reduction of nucleoside-diphosphates, the conversion of the product of de novo biosynthesis, UMP, to a deoxyuridine form requires phosphorylation to UDP followed by reduction to dUDP. Likewise, reduction of the first cytidine-nucleotide that is formed de novo, CTP, to a deoxycytidine form requires dephosphorylation to CDP followed by reduction to dCDP. Formation of the DNA-specific end product dTTP requires reductive methylation of dUMP to dTMP by 5,10-methylenetetrahydropteroyl mono-L-glutamate catalyzed by thymidylate synthase (EC 2.1.1.45). The enzyme only accepts the mono-phosphorylated form dUMP. Thus, the first deoxyuridine nucleotide that is formed, dUDP, needs to be converted to the monophosphate form. This is done in two steps - phosphorylation to dUTP, followed by the removal of a diphosphate group, resulting in dUMP. Once dTMP is formed, two phosphorylations follow to form dTTP. The first step is catalyzed by the highly specific thymidylate kinase, while the second step is catalyzed by the broad substrate range enzyme nucleoside diphosphate kinase. In organisms that contain the enzyme dCTP deaminase (EC 3.5.4.13"), a second route forms dUMP from dCDP. dCDP is phosphorylated to dCTP, followed by deamination to dUTP and hydrolysis to dUMP (see pyrimidine deoxyribonucleotides de novo biosynthesis II).

Reaction steps:
[UMP biosynthesis I]
1. 2 ATP + L-glutamine + hydrogen carbonate + H2O => L-glutamate + carbamoyl phosphate + 2 ADP + phosphate + 2 H+ (EC 6.3.5.5; CARBPSYN-RXN)
   enzyme: carbamoyl phosphate synthetase, encoded by Soltu.DM.03G029750, Soltu.DM.06G030720, Soltu.DM.12G025850
2. L-aspartate + carbamoyl phosphate => H+ + N-carbamoyl-L-aspartate + phosphate (EC 2.1.3.2; ASPCARBTRANS-RXN)
   enzyme: aspartate carbamoyltransferase, encoded by Soltu.DM.11G007630
3. H+ + N-carbamoyl-L-aspartate => (S)-dihydroorotate + H2O (EC 3.5.2.3; DIHYDROOROT-RXN)
   enzyme: dihydroorotase, encoded by Soltu.DM.02G015260
4. an electron-transfer quinone + (S)-dihydroorotate [in] => an electron-transfer quinol + orotate [in] (EC 1.3.5.2; DIHYDROOROTATE-DEHYDROGENASE-RXN; location: inner membrane (sensu Gram-negative Bacteria))
   enzyme: dihydroorotate dehydrogenase, encoded by Soltu.DM.01G003870
5. 5-phospho-α-D-ribose 1-diphosphate + orotate => orotidine 5'-phosphate + diphosphate (EC 2.4.2.10; OROPRIBTRANS-RXN)
   enzyme: orotate phosphoribosyltransferase, encoded by Soltu.DM.11G022240
6. orotidine 5'-phosphate + H+ => UMP + CO2 (EC 4.1.1.23; OROTPDECARB-RXN)
   enzyme: orotidine-5'-phosphate decarboxylase, encoded by Soltu.DM.11G022240
[UTP and CTP de novo biosynthesis]
7. ATP + UMP => ADP + UDP (EC 2.7.4.22, 2.7.4.14; RXN-12002)
   enzyme: UMP kinase, encoded by Soltu.DM.01G029760, Soltu.DM.03G011610, Soltu.DM.03G015660, Soltu.DM.08G023180, Soltu.DM.09G004470
8. ATP + UDP => ADP + UTP (EC 2.7.4.6; UDPKIN-RXN)
   no enzyme is linked to this step in the database
9. ATP + UTP + L-glutamine + H2O => 2 H+ + ADP + phosphate + CTP + L-glutamate (EC 6.3.4.2; CTPSYN-RXN)
   enzyme: CTP synthetase, encoded by Soltu.DM.01G017170, Soltu.DM.01G024590, Soltu.DM.01G024600, Soltu.DM.01G037990, Soltu.DM.01G038000, Soltu.DM.02G011280, Soltu.DM.02G022090, Soltu.DM.02G029780
[pyrimidine deoxyribonucleotides de novo biosynthesis I]
10. UDP + a reduced thioredoxin => dUDP + an oxidized thioredoxin + H2O (EC 1.17.4.1; UDPREDUCT-RXN)
   no enzyme is linked to this step in the database
11. ATP + dUDP => ADP + dUTP (EC 2.7.4.6; DUDPKIN-RXN)
   enzyme: nucleoside-diphosphate kinase, encoded by Soltu.DM.12G009010, Soltu.DM.08G029260, Soltu.DM.08G023180, Soltu.DM.08G004760, Soltu.DM.06G027190, Soltu.DM.03G024360, Soltu.DM.01G030520
12. dUTP + H2O => H+ + dUMP + diphosphate (EC 3.6.1.23, 3.6.1.9; DUTP-PYROP-RXN)
   enzyme: dUTP diphosphatase, encoded by Soltu.DM.09G028440, Soltu.DM.09G028430, Soltu.DM.07G004290, Soltu.DM.07G004240, Soltu.DM.07G004230, Soltu.DM.03G022790
13. a 5,10-methylenetetrahydrofolate + dUMP => dTMP + a 7,8-dihydrofolate (EC 2.1.1.45; THYMIDYLATESYN-RXN)
   enzyme: thymidylate synthase, encoded by Soltu.DM.01G049650, Soltu.DM.01G049660
14. ATP + dTMP => ADP + dTDP (EC 2.7.4.12, 2.7.4.13, 2.7.4.9; DTMPKI-RXN)
   enzyme: dTMP kinase, encoded by Soltu.DM.05G017730, Soltu.DM.05G023290, Soltu.DM.07G016040
15. ATP + dTDP => ADP + dTTP (EC 2.7.4.6; DTDPKIN-RXN)
   no enzyme is linked to this step in the database
16. H2O + CTP => H+ + phosphate + CDP (EC 3.6.1.15; RXN-12195)
   enzyme: nucleoside-triphosphate phosphatase, encoded by Soltu.DM.03G003310
17. CDP + a reduced thioredoxin => dCDP + an oxidized thioredoxin + H2O (EC 1.17.4.1; CDPREDUCT-RXN)
   enzyme: ribonucleoside-diphosphate reductase, encoded by Soltu.DM.04G024110, Soltu.DM.04G008300, Soltu.DM.02G034230, Soltu.DM.01G023860
18. ATP + dCDP => ADP + dCTP (EC 2.7.4.6; DCDPKIN-RXN)
   enzyme: nucleoside-diphosphate kinase, encoded by Soltu.DM.12G009010, Soltu.DM.08G029260, Soltu.DM.08G023180, Soltu.DM.08G004760, Soltu.DM.06G027190, Soltu.DM.03G024360, Soltu.DM.01G030520

Genes (42): Soltu.DM.03G029750, Soltu.DM.06G030720, Soltu.DM.12G025850, Soltu.DM.11G007630, Soltu.DM.02G015260, Soltu.DM.01G003870, Soltu.DM.11G022240, Soltu.DM.01G029760, Soltu.DM.03G011610, Soltu.DM.03G015660, Soltu.DM.08G023180, Soltu.DM.09G004470, Soltu.DM.01G017170, Soltu.DM.01G024590, Soltu.DM.01G024600, Soltu.DM.01G037990, Soltu.DM.01G038000, Soltu.DM.02G011280, Soltu.DM.02G022090, Soltu.DM.02G029780, Soltu.DM.12G009010, Soltu.DM.08G029260, Soltu.DM.08G004760, Soltu.DM.06G027190, Soltu.DM.03G024360, Soltu.DM.01G030520, Soltu.DM.09G028440, Soltu.DM.09G028430, Soltu.DM.07G004290, Soltu.DM.07G004240, Soltu.DM.07G004230, Soltu.DM.03G022790, Soltu.DM.01G049650, Soltu.DM.01G049660, Soltu.DM.05G017730, Soltu.DM.05G023290, Soltu.DM.07G016040, Soltu.DM.03G003310, Soltu.DM.04G024110, Soltu.DM.04G008300, Soltu.DM.02G034230, Soltu.DM.01G023860
